Type IVB secretion/DNA transfer system in Vogesella XCS3

Genome GCF_020616155.1 (Betaproteobacteria); 5 of 7 orthologous groups present.

- DotC, Type IVB secretion/DNA transfer system protein DotC/TraI (COG6034): LCH97_RS18225 (WP_227305823.1, 266 aa)
- DotD, Type IVB secretion/DNA transfer system protein DotD (COG6035): LCH97_RS18220 (WP_227305806.1, 258 aa)
- DotG, Type IVB secretion/DNA transfer system protein DotG/IcmE, contains pentapeptide repeats (COG1357): LCH97_RS01755 (WP_227303089.1, 9784 aa)
- DotH, Type IVB secretion/DNA transfer system protein DotH/IcmK, contains pentapeptide repeats (COG6038): LCH97_RS18175 (WP_227305788.1, 351 aa)
- DotN, Type IVB secretion/DNA transfer system protein DotN/IcmJ (COG6039): LCH97_RS18195 (WP_227305798.1, 207 aa)
Not found in this genome: DotE (COG6036), DotF (COG6037)
